Pathway: Exopolysaccharide biosynthesis - Photobacterium ganghwense
KEGG pathway pgh00543
Organism: Photobacterium ganghwense (Prokaryotes > Bacteria > other Gammaproteobacteria > Photobacterium)
The steps and any description are KEGG's general ones. This genome's genes are matched to them by orthology.
Only part of this genome's gene assignments is listed here.
Class: Metabolism > Glycan biosynthesis and metabolism

Genes
- cysE (FH974_00865): serine O-acetyltransferase [K00640; EC 2.3.1.30]
- wecA (FH974_11275): UDP-N-acetylglucosamine--undecaprenyl-phosphate N-acetylglucosaminephosphotransferase [K02851; EC 2.7.8.33, 2.7.8.35]
- wecA (FH974_11295): UDP-N-acetylglucosamine--undecaprenyl-phosphate N-acetylglucosaminephosphotransferase [K02851; EC 2.7.8.33, 2.7.8.35]
